Organism: Parvibaculum lavamentivorans DS-1, genome GCF_000017565.1 (Alphaproteobacteria); 1 of 7 orthologous groups of one pathway present.

- DotG, Type IVB secretion/DNA transfer system protein DotG/IcmE, contains pentapeptide repeats (COG1357): PLAV_RS10835 (WP_143710205.1, 219 aa), PLAV_RS18785 (WP_012110119.1, 363 aa)
Not found in this genome: DotC (COG6034), DotD (COG6035), DotE (COG6036), DotF (COG6037), DotH (COG6038), DotN (COG6039)

Pathway or system: Type IVB secretion/DNA transfer system.
